# Selenocompound metabolism - Thermococcus camini
KEGG pathway tcq00450
Organism: Thermococcus camini (Prokaryotes > Archaea > Methanobacteriota > Thermococcus)
Genes are placed on KEGG's reference pathway by orthology. The organism may not use every step.
Class: Metabolism > Metabolism of other amino acids

Reactions
  L-Selenocysteine => L-Alanine + Hydrogen selenide. L-Selenocysteine + Reduced acceptor <=> Hydrogen selenide + L-Alanine + Acceptor (R03599, EC 4.4.1.16). Catalysed by cysteine desulfurase / selenocysteine lyase: csd (TIRI35C_0560).
  Selenate => Adenylyl selenate. ATP + Selenate <=> Diphosphate + Adenylyl selenate (R04929, EC 2.7.7.4). Catalysed by sulfate adenylyltransferase: sat (TIRI35C_0020).
  L-Selenomethionine => Selenomethionyl-tRNA(Met). ATP + L-Selenomethionine + tRNA(Met) <=> AMP + Diphosphate + Selenomethionyl-tRNA(Met) (R04773, EC 6.1.1.10). Catalysed by methionyl-tRNA synthetase: metG (TIRI35C_0956).
  Selenite => Hydrogen selenide. Hydrogen selenide + 3 NADP+ + 3 H2O <=> Selenite + 3 NADPH + 5 H+ (R03596, EC 1.8.1.9). Catalysed by thioredoxin reductase (NADPH): TIRI35C_1111, trxB (TIRI35C_2107).
  Methylselenic acid => Methaneselenol. 2 NADPH + 2 H+ + Methylselenic acid <=> 2 NADP+ + 2 H2O + Methaneselenol (R09372, EC 1.8.1.9). Catalysed by thioredoxin reductase (NADPH): TIRI35C_1111, trxB.
